Citric acid cycle in Gabonibacter massiliensis DSM 101039
Subsystem of AGORA2 Gabonibacter massiliensis DSM 101039, a genome-scale metabolic model of Gabonibacter massiliensis DSM 101039, version 2.01. It holds 9 reactions and 8 genes.
Reactions are grouped by the subsystem they have in other AGORA2 strains.

1. 2-oxoglutarate synthase (rev) (OOR2r), EC 1.2.7.3
   CO2 + Reduced ferredoxin + Succinyl-CoA <=> 2-Oxoglutarate + CoA + Oxidized ferredoxin + H+  (cytoplasm)
   Genes: BN3283_RS09510

2. pyruvate carboxylase (PC), EC 6.4.1.1
   ATP + Bicarbonate + Pyruvate => ADP + H+ + Oxaloacetate + phosphate  (cytoplasm)
   Genes: BN3283_RS03630

3. Malate Dehydrogenase (MDH), EC 1.1.1.299, 1.1.1.37
   L-malate + NAD+ <=> H+ + NADH + Oxaloacetate  (cytoplasm)
   Genes: BN3283_RS08870

4. phosphoenolpyruvate carboxykinase (PPCKr), EC 4.1.1.49
   ATP + Oxaloacetate <=> ADP + CO2 + Phosphoenolpyruvate  (cytoplasm)
   Genes: BN3283_RS11150

5. fumarate reductase (FRD2), EC 1.3.99.1
   Fumarate + Menaquinol 8 => Menaquinone 8 + Succinate  (cytoplasm)

6. succinate dehydrogenase (irreversible) (SUCDi), EC 1.3.5.2
   Ubiquinone-8 + Succinate => Fumarate + Ubiquinol-8  (cytoplasm)
   Genes: BN3283_RS10050 or BN3283_RS10060 or BN3283_RS10055

7. fumarate reductase (FRD3), EC 1.3.99.1
   2-Demethylmenaquinol 8 + Fumarate => 2-Demethylmenaquinone 8 + Succinate  (cytoplasm)

8. fumarate reductase (FRD7), EC 1.3.99.1
   Fumarate + Ubiquinol-8 => Ubiquinone-8 + Succinate  (cytoplasm)

9. Fumarase (FUM), EC 4.2.1.2
   Fumarate + H2O <=> L-malate  (cytoplasm)
   Genes: BN3283_RS04060

Genes: BN3283_RS04060, BN3283_RS08870, BN3283_RS09510, BN3283_RS03630, BN3283_RS11150, BN3283_RS10050, BN3283_RS10060, BN3283_RS10055